Organism: Avicennia marina
Source: MapMan bin assignment (PLAZA 5.0)

Genes assigned to this bin (1):
- MSTRG.16973

MapMan bin: Photosynthesis > photophosphorylation > photosystem II > repair and reassembly cycle > photoprotective factor (MPH1)
Identifier: 1.1.1.4.5
Parent bin: Photosynthesis > photophosphorylation > photosystem II > repair and reassembly cycle
